Nitrate reduction (denitrification) in Halovibrio salipaludis

Class: Nitrogen metabolism. Proteins placed by automatic annotation (unreviewed entries).

Sub-pathway: dinitrogen from nitrate
Step 4 of 4: nitrous-oxide reductase (EC 1.7.2.4). Genes: nosZ (CK501_00230, A0A2A2F849)
  N2 + 2 Fe(III)-[cytochrome c] + H2O = nitrous oxide + 2 Fe(II)-[cytochrome c] + 2 H(+) [RHEA:43108]
